Selenocysteinyl-tRNA(Sec) biosynthesis in Xylanimonas protaetiae

Class: Aminoacyl-tRNA biosynthesis. Proteins placed by automatic annotation (unreviewed entries).

Sub-pathway: L-seryl-tRNA(Sec) from L-serine and tRNA(Sec)
Step 1 of 1: serine--tRNA ligase (EC 6.1.1.11). Genes: serS (ET471_04525, A0A4P6F813)
  tRNA(Ser) + L-serine + ATP = L-seryl-tRNA(Ser) + AMP + diphosphate + H(+) [RHEA:12292]
  tRNA(Sec) + L-serine + ATP = L-seryl-tRNA(Sec) + AMP + diphosphate + H(+) [RHEA:42580]
